GMP biosynthesis in Chromobacterium sinusclupearum

Class: Purine metabolism. Proteins placed by automatic annotation (unreviewed entries).

Sub-pathway: GMP from XMP (L-Gln route)
Step 1 of 1: GMP synthase (glutamine-hydrolyzing) (EC 6.3.5.2). Genes: guaA (C2134_08435, A0A2K4MQN2)
  XMP + L-glutamine + ATP + H2O = GMP + L-glutamate + AMP + diphosphate + 2 H(+) [RHEA:11680]
